Vesicle trafficking > endocytic trafficking > Retromer-mediated protein recycling > Retromer complex > component VPS35
Micromonas commoda, MapMan bin assignment (PLAZA 5.0)

Identifier: 22.4.2.1.1
Parent bin: Vesicle trafficking > endocytic trafficking > Retromer-mediated protein recycling > Retromer complex

Genes assigned to this bin (1):
- MCO11G484
